A KEGG organism pathway
Organism: Pseudoprevotella muciniphila (Prokaryotes > Bacteria > Bacteroidota > Pseudoprevotella)
The steps and any description are KEGG's general ones. This genome's genes are matched to them by orthology.

## Genes
  C7Y71_005370: phosphopyruvate hydratase [K01689; EC 4.2.1.11]
  pnp (C7Y71_005215): polyribonucleotide nucleotidyltransferase [K00962; EC 2.7.7.8]
  rnr (C7Y71_008025): ribonuclease R [K12573; EC 3.1.13.1]
  C7Y71_006560: DEAD/DEAH box helicase [K05592; EC 5.6.2.7]
  C7Y71_000870: RecQ family ATP-dependent DNA helicase [K03654; EC 5.6.2.4]
  C7Y71_010735: RecQ family ATP-dependent DNA helicase [K03654; EC 5.6.2.4]
  C7Y71_001085: transcription termination factor Rho [K03628]
  rny (C7Y71_000605): ribonuclease Y [K18682; EC 3.1.-.-]
  pfkA (C7Y71_001675): 6-phosphofructokinase [K00850; EC 2.7.1.11]
  dnaK (C7Y71_003575): molecular chaperone DnaK [K04043]
  groL (C7Y71_005545): chaperonin GroEL [K04077; EC 5.6.1.7]
  C7Y71_000655: HD domain-containing protein [K00974; EC 2.7.7.72, 3.1.3.-, 3.1.4.-]

The pathway described above: RNA degradation - Pseudoprevotella muciniphila
KEGG pathway alq03018
Class: Genetic Information Processing > Folding, sorting and degradation
